Protein homeostasis > ubiquitin-proteasome system > N-degron pathways > Arg/N-degron pathway > N-terminal modification > Nt-glutamine amidase (NTAQ)
Olea europaea, MapMan bin assignment (PLAZA 5.0)

Identifier: 19.2.1.2.1.3
Parent bin: Protein homeostasis > ubiquitin-proteasome system > N-degron pathways > Arg/N-degron pathway > N-terminal modification

Genes assigned to this bin (2):
- Oeu008913.1
- Oeu008915.1
